Organism: Mus musculus (translated from human by orthology)
Evidence: text mining, prediction, high-throughput screens or automatic expansion of pathway diagrams; not curated as such by hand

Text-mined or predicted regulation:
Transcription factors without a cited paper, each regulates transcription of [this gene product]: Cebpa, Ctcf, Ets1, Fos, Hnf4a, Tfap2c [PAZAR, DoRothEA confidence D]

Target: Rpp40
Identifier: Q8R1F9
Protein name: Ribonuclease P protein subunit p40